FMN biosynthesis in Pelagibacterium luteolum

Class: Cofactor biosynthesis. Proteins placed by automatic annotation (unreviewed entries).

Sub-pathway: FMN from riboflavin (ATP route)
Step 1 of 1: riboflavin kinase (EC 2.7.1.26); FAD synthase (EC 2.7.7.2). Genes: SAMN04487974_102458 (A0A1G7U0L5)
  riboflavin + ATP = FMN + ADP + H(+) [RHEA:14357]
  FMN + ATP + H(+) = FAD + diphosphate [RHEA:17237]
